Pathway: Novobiocin biosynthesis - Rhodopseudomonas boonkerdii
KEGG pathway rbk00401
Organism: Rhodopseudomonas boonkerdii (Prokaryotes > Bacteria > Alphaproteobacteria > Rhodopseudomonas)
Projected from a reference pathway through KEGG orthologs, so not all of it need apply to this organism.
Class: Metabolism > Biosynthesis of other secondary metabolites

Reactions
- L-Tyrosine <=> 3-(4-Hydroxyphenyl)pyruvate. L-Tyrosine + 2-Oxoglutarate <=> 3-(4-Hydroxyphenyl)pyruvate + L-Glutamate (R00734, EC 2.6.1.1, 2.6.1.9). Catalysed by aspartate aminotransferase: E0H22_23445, E0H22_07010; histidinol-phosphate aminotransferase: E0H22_23655.
- Prephenate => 3-(4-Hydroxyphenyl)pyruvate. Prephenate + NAD+ <=> 3-(4-Hydroxyphenyl)pyruvate + CO2 + NADH + H+ (R01728, EC 1.3.1.12). Catalysed by cyclohexadieny/prephenate dehydrogenase: E0H22_23660.
